Lysine metabolism in Lachnospiraceae nov ERR2230083
Subsystem of AGORA2 Lachnospiraceae nov ERR2230083, a genome-scale metabolic model of Lachnospiraceae nov ERR2230083, version 2.01. It holds 7 reactions and 7 genes.
Reactions are grouped by the subsystem they have in other AGORA2 strains.

- H2O + N6-Acetyl-LL-2,6-diaminoheptanedioate <=> LL-2,6-Diaminoheptanedioate + Acetate in the cytoplasm. N-acetyl-L,L-diaminopimelate deacetylase (EC 3.5.1.47), encoded by ERR2230083.contigs.RAST.CDS.3306.
- LL-2,6-Diaminoheptanedioate + 2-Oxoglutarate <=> L-glutamate + H2O + H+ + 2,3,4,5-Tetrahydrodipicolinate in the cytoplasm. L,L-diaminopimelate aminotransferase (EC 2.6.1.83), encoded by ERR2230083.contigs.RAST.CDS.3223.
- 2-Oxoglutarate + N-Succinyl-LL-2,6-diaminoheptanedioate <=> L-glutamate + N-Succinyl-2-L-amino-6-oxoheptanedioate in the cytoplasm. succinyldiaminopimelate transaminase (EC 2.6.1.17), encoded by ERR2230083.contigs.RAST.CDS.2616.
- LL-2,6-Diaminoheptanedioate <=> meso-2,6-Diaminoheptanedioate in the cytoplasm. diaminopimelate epimerase (EC 5.1.1.7), encoded by ERR2230083.contigs.RAST.CDS.2512.
- meso-2,6-Diaminoheptanedioate + H+ => CO2 + L-lysine in the cytoplasm. diaminopimelate decarboxylase (EC 4.1.1.20), encoded by ERR2230083.contigs.RAST.CDS.3375 or ERR2230083.contigs.RAST.CDS.1360.
- H+ + L-lysine => 1,5-Diaminopentane + CO2 in the cytoplasm. lysine decarboxylase (EC 4.1.1.18), encoded by ERR2230083.contigs.RAST.CDS.603.
- L-2-Amino-6-oxopimelate => H2O + H+ + 2,3,4,5-Tetrahydrodipicolinate in the cytoplasm. L-2-Amino-6-oxopimelate conversion to 2,3,4,5-Tetrahydrodipicolinate (spontaneous), no gene assigned.

Genes: ERR2230083.contigs.RAST.CDS.3223, ERR2230083.contigs.RAST.CDS.3306, ERR2230083.contigs.RAST.CDS.3375, ERR2230083.contigs.RAST.CDS.1360, ERR2230083.contigs.RAST.CDS.2512, ERR2230083.contigs.RAST.CDS.603, ERR2230083.contigs.RAST.CDS.2616